Organism: Eucalyptus grandis
Source: MapMan bin assignment (MapMan 3, Phytozome 201)

Genes assigned to this bin (4):
XM_030644352.1, LOC104415766, EUGRSUZ_L02803, LOC104447979

MapMan bin: amino acid metabolism > synthesis > aromatic aa > chorismate > 3-deoxy-D-arabino-heptulosonate 7-phosphate synthase
Identifier: 13.1.6.1.1
Parent bin: amino acid metabolism > synthesis > aromatic aa > chorismate
